Organism: Prunus mume
Source: PlantRegMap
Method: promoter motif matches that lie in conserved elements or pass the FunTFBS conservation filter

Targets with a functional binding site (FunTFBS) (27):
LOC103338677, LOC103343116, LOC103335695, LOC103336928, LOC103321560, LOC103328111, LOC103323388, LOC103326471, LOC103323440, LOC103324800, LOC103328274, LOC103343094, LOC103339473, LOC103323186, LOC103327372, LOC103326470, LOC103320195, LOC103325506, LOC103327980, LOC107881358, LOC103327934, LOC103324742, LOC103339534, LOC103327972, LOC103329113,
LOC103333551, LOC103321741

Targets with a motif in a conserved element (313):
LOC103330356, LOC103332839, LOC103332665, LOC103322738, LOC103337499, LOC103328873, LOC103322846, LOC103337951, LOC103343932, LOC103331690, LOC103330414, LOC103328798, LOC103328244, LOC103320589, LOC103337295, LOC103324592, LOC103338877, LOC103332586, LOC103342867, LOC103326003, LOC103339007, LOC103328310, LOC103323453, LOC107881741, LOC103340157,
LOC103328358, LOC103342180, LOC103333182, LOC103325708, LOC103338112, LOC103333542, LOC103320550, LOC103342960, LOC103322161, LOC103334886, LOC103341384, LOC103332390, LOC103321556, LOC103329237, LOC103341410, LOC107881485, LOC103321595, LOC103338598, LOC103338567, LOC103330854, LOC103335739, LOC103336679, LOC103336786, LOC103337261, LOC103337231,
LOC103329125, LOC103322036, LOC103332061, LOC103325439, LOC103341182, LOC103334617, LOC103334432, LOC103333780, LOC103333758, LOC103340889, LOC103335685, LOC103324160, LOC103327819, LOC103330169, LOC103337547, LOC103334067, LOC103322848, LOC103339720, LOC103332908, LOC103327692, LOC103332951, LOC103320353, LOC103330241, LOC103338314, LOC103319864,
LOC103333116, LOC103327614, LOC103338665, LOC103339544, LOC103331440, LOC103321904, LOC103321841, LOC103319080, LOC103320359, LOC103322917, LOC103320262, LOC103337550, LOC103338792, LOC103336305, LOC103332051, LOC103338047, LOC103319380, LOC103329341, LOC103340772, LOC103337987, LOC103333976, LOC103335214, LOC103342630, LOC103329598, LOC103328945,
LOC103320559, LOC103339324, LOC103319497, LOC103321419, LOC103336712, LOC103322030, LOC103343419, LOC103329017, LOC103339724, LOC103326841, LOC103326420, LOC103327742, LOC103334814, LOC103319820, LOC103325135, LOC103334269, LOC103337198, LOC103318984, LOC103338420, LOC103333486, TRNAY-GUA, LOC103331620, LOC103340492, LOC103342769, LOC103319073,
LOC103333911, LOC103338571, LOC103336266, LOC103337413, LOC103322014, LOC103320881, LOC103327636, LOC103320598, LOC103319883, LOC103335333, LOC103340322, LOC103322895, LOC103325646, LOC103342365, LOC103340056, LOC103337953, LOC103331584, LOC103335092, LOC103330111, LOC103332821, LOC103328123, LOC103330366, LOC103320486, LOC103320883, LOC103329591,
LOC103331685, LOC103329103, LOC103338305, LOC103342654, LOC103340829, LOC103334322, LOC103341492, LOC103320491, LOC103329755, TRNAE-CUC, LOC103332897, LOC103336283, LOC103334491, LOC103334378, LOC107881575, LOC103324339, LOC103319715, LOC103328581, LOC103340389, LOC103324470, LOC103326494, LOC103337272, LOC103343301, LOC103332525, LOC103327826,
LOC103327196, LOC103328386, LOC103322045, LOC103339709, LOC103341880, LOC103327955, LOC103330484, LOC103343476, LOC103339928, LOC103330365, LOC103337262, TRNAW-CCA, LOC103323038, LOC103336315, TRNAT-AGU, LOC103340104, LOC103325473, LOC103339540, LOC103320869, LOC103333392, LOC103324167, LOC103337685, LOC103318897, LOC103321096, LOC103321178,
LOC103340949, LOC103331929, LOC103321274, LOC103334346, LOC103330120, LOC103326254, LOC103341264, LOC103332424, LOC103335425, LOC103324643, LOC103332539, LOC103339314, LOC103327542, LOC103325228, LOC103340015, TRNAM-CAU, LOC103321501, LOC103338338, LOC103338773, LOC103326707, LOC103341942, LOC103326829, LOC103334191, LOC103337929, LOC103343329,
LOC103336920, LOC103327153, LOC103341141, LOC103323674, LOC103330284, LOC103335854, LOC103338699, LOC103340501, LOC103333263, LOC103321837, LOC103334426, LOC103338675, LOC103339778, LOC103341582, LOC103321322, LOC103328508, LOC103332315, LOC103340735, LOC103329862, LOC103333147, LOC103325555, LOC103323443, LOC103320580, LOC103322916, LOC103321397,
LOC103319689, LOC103338327, LOC103341493, LOC103332679, TRNAS-GCU, LOC103339106, LOC103323222, LOC103325790, LOC103343475, LOC103332081, LOC103319858, LOC103340502, LOC103338037, LOC103322726, LOC103337592, LOC103331974, LOC103333633, LOC103330056, LOC103321317, LOC103320412, LOC103335386, LOC103324380, LOC103330114, LOC103336223, LOC103322154,
LOC107880549, LOC103336511, LOC103343987, LOC103326957, LOC103322077, LOC103344561, LOC103340747, LOC103332614, LOC103328676, LOC103331298, LOC103338725, LOC103333047, LOC103339759, LOC103321297, LOC103337678, LOC103328094, LOC103342996, LOC103339829, LOC103323074, LOC103321557, LOC103326317, LOC103321278, LOC103338315, LOC103320015, LOC103327924,
LOC103338303, LOC103334420, LOC103337151, LOC103323764, LOC103335662, LOC103338131, LOC103324772, LOC103321277, LOC103325873, LOC103334863, LOC103336869, LOC103344711, LOC103320634

Regulon: LOC103339903 targets
